Cobalamine/B12 biosynthesis in Arachnia propionica F0230a

Genome GCF_000277715.1 (Actinomycetota); 20 of 24 orthologous groups present.

- CysG, Uroporphyrinogen-III C-methyltransferase (COG0007; EC 2.1.1.107): HMPREF9154_RS02100 (WP_014845562.1, 526 aa), HMPREF9154_RS06025 (WP_014846308.1, 241 aa)
- CobF, Precorrin-2 methylase (COG2243; EC 2.1.1.130): HMPREF9154_RS01900 (WP_014845521.1, 248 aa)
- CobJ, Precorrin-3B methylase (COG1010; EC 2.1.1.131): HMPREF9154_RS01890 (WP_014845519.1, 806 aa)
- CobM, Precorrin-4 methylase (COG2875; EC 2.1.1.133;EC 2.1.1.271): HMPREF9154_RS01895 (WP_014845520.1, 286 aa)
- CobK, Precorrin-6x reductase (COG2099; EC 1.3.1.54): HMPREF9154_RS06035 (WP_014846310.1, 243 aa)
- CobL, Precorrin-6B methylase 1 (COG2241; EC 2.1.1.132): HMPREF9154_RS01890 (WP_014845519.1, 806 aa), HMPREF9154_RS06005 (WP_014846304.1, 401 aa)
- CobL, Precorrin-6B methylase 2 (COG2242; EC 2.1.1.132): HMPREF9154_RS06005 (WP_014846304.1, 401 aa)
- CobH, Precorrin-8X methylmutase CbiC/CobH (COG2082; EC 5.4.99.61): HMPREF9154_RS01905 (WP_014845523.1, 216 aa), HMPREF9154_RS05955 (WP_014846292.1, 216 aa)
- CobB, Cobyrinic acid a,c-diamide synthase (COG1797; EC 6.3.5.9;EC6.3.5.11): HMPREF9154_RS06020 (WP_189497528.1, 803 aa)
- CobN, Cobalamin biosynthesis protein CobN, Mg-chelatase (COG1429; EC 6.6.1.2): HMPREF9154_RS14030 (WP_014847837.1, 1224 aa)
- BtuR, ATP:corrinoid adenosyltransferase (COG2109; EC 2.5.1.17): HMPREF9154_RS06015 (WP_014846306.1, 203 aa)
- PduO, Cob(II)alamin adenosyltransferase (COG2096; EC 2.5.1.17): HMPREF9154_RS06840 (WP_014846462.1, 211 aa), HMPREF9154_RS14365 (WP_014847901.1, 374 aa)
- CobQ, Cobyric acid synthase (COG1492; EC 6.3.5.10): HMPREF9154_RS05380 (WP_014846183.1, 477 aa)
- CbiB, Cobalamin biosynthesis protein CobD/CbiB (COG1270; EC 6.3.1.10): HMPREF9154_RS05375 (WP_014846182.1, 315 aa)
- CobU, Adenosyl cobinamide kinase/adenosyl cobinamide phosphate guanylyltransferase (COG2087; EC 2.7.7.62;EC 2.7.1.156): HMPREF9154_RS05365 (WP_014846180.1, 178 aa)
- CobS, Cobalamin synthase CobS (adenosylcobinamide-GDP ribazoletransferase) (COG0368; EC 2.7.8.26): HMPREF9154_RS05370 (WP_014846181.1, 263 aa)
- SirB, Sirohydrochlorin ferrochelatase (COG2138; EC 4.99.1.3): HMPREF9154_RS01885 (WP_014845518.1, 408 aa), HMPREF9154_RS07465 (WP_014846582.1, 254 aa)
- CbiG, Cobalt-precorrin 5A hydrolase (COG2073; EC 3.7.1.12): HMPREF9154_RS01890 (WP_014845519.1, 806 aa)
- CbiD, Cobalt-precorrin-5B methyltransferase (COG1903; EC 2.1.1.195): HMPREF9154_RS01910 (WP_014845524.1, 381 aa)
- CobT, NaMN:DMB phosphoribosyltransferase (COG2038; EC 2.4.2.21): HMPREF9154_RS05360 (WP_051014953.1, 356 aa)
Not found in this genome: CobT2 (COG4547), CobY (COG2266), CbiK (COG4822), CbiZ (COG1865)
